Organism: Vitis vinifera. PlantSEED functional roles with their genes and reactions; genes were assigned by protein similarity to curated Arabidopsis enzymes.

Isopentenyl-diphosphate delta-isomerase (EC 5.3.3.2)
  genes: GSVIVT01019089001
  Isopentenyldiphosphate <=> DMAPP
Geranyl-diphosphate synthase (EC 2.5.1.1)
  genes: GSVIVT01014738001, GSVIVT01019299001
  Isopentenyldiphosphate + DMAPP => PPi + Geranyldiphosphate
Farnesyl-diphosphate synthase (EC 2.5.1.10)
  genes: GSVIVT01014738001
  Isopentenyldiphosphate + Geranyldiphosphate => PPi + Farnesyldiphosphate
Geranylgeranyl pyrophosphate synthetase (EC 2.5.1.29)
  genes: GSVIVT01017730001, GSVIVT01009654001
  Isopentenyldiphosphate + Farnesyldiphosphate => PPi + Geranylgeranyl diphosphate

PlantSEED subsystem: Geranylgeranyldiphosphate biosynthesis.
Class: Cofactors
MetaCyc pathways covered: geranylgeranyl diphosphate biosynthesis; trans, trans-farnesyl diphosphate biosynthesis